Organism: Malus domestica
Source: MapMan bin assignment (PLAZA 5.0)

Genes assigned to this bin (5):
MD00G1161700, MD17G1003200, MD10G1043000, MD00G1161500, MD01G1019000

MapMan bin: External stimuli response > damage > elicitor peptide precursor (proPEP)
Identifier: 26.8.1
Parent bin: External stimuli response > damage
